A KEGG organism pathway
Organism: Chlamydia poikilotherma (Prokaryotes > Bacteria > Chlamydiota > Chlamydia)
Genes are placed on KEGG's reference pathway by orthology. The organism may not use every step.

[Reactions]
L-Aspartate => 4-Phospho-L-aspartate. ATP + L-Aspartate <=> ADP + 4-Phospho-L-aspartate (R00480, EC 2.7.2.4). Catalysed by aspartate kinase: lysC (C834K_0735).
Pyruvate + L-Aspartate 4-semialdehyde => (2S,4S)-4-Hydroxy-2,3,4,5-tetrahydrodipicolinate. L-Aspartate 4-semialdehyde + Pyruvate <=> (2S,4S)-4-Hydroxy-2,3,4,5-tetrahydrodipicolinate + H2O (R10147, EC 4.3.3.7). Catalysed by 4-hydroxy-tetrahydrodipicolinate synthase: dapA (C834K_0734).
(2S,4S)-4-Hydroxy-2,3,4,5-tetrahydrodipicolinate => 2,3,4,5-Tetrahydrodipicolinate. 2,3,4,5-Tetrahydrodipicolinate + NAD+ + H2O <=> (2S,4S)-4-Hydroxy-2,3,4,5-tetrahydrodipicolinate + NADH + H+ (R04198, EC 1.17.1.8). Catalysed by 4-hydroxy-tetrahydrodipicolinate reductase: dapB (C834K_0737).
(2S,4S)-4-Hydroxy-2,3,4,5-tetrahydrodipicolinate => 2,3,4,5-Tetrahydrodipicolinate. 2,3,4,5-Tetrahydrodipicolinate + NADP+ + H2O <=> (2S,4S)-4-Hydroxy-2,3,4,5-tetrahydrodipicolinate + NADPH + H+ (R04199, EC 1.17.1.8). Catalysed by 4-hydroxy-tetrahydrodipicolinate reductase: dapB.

[Other genes on the map]
asd2 (C834K_0736): Aspartate-semialdehyde dehydrogenase 2,aspartate-semialdehyde dehydrogenase,Aspartate-semialdehyde dehydrogenase,aspartate-semialdehyde dehydrogenase,Semialdehyde dehydrogenase, NAD binding domain [K00133; EC 1.2.1.11]

This pathway is Monobactam biosynthesis - Chlamydia poikilotherma.
KEGG pathway chla00261
Class: Metabolism > Biosynthesis of other secondary metabolites
